AGORA2 Mesorhizobium loti MAFF303099: Ascorbate and aldarate metabolism
Organism: Mesorhizobium loti MAFF303099
5 reactions and 7 genes.
Reactions are grouped by the subsystem they have in other AGORA2 strains.

- L-Arabinonate <=> 2-Dehydro-3-deoxy-L-pentonate + H2O in the cytoplasm. L-Arabinonate hydro-lyase (EC 4.2.1.25), encoded by g.571.peg.5145.
- 2-Dehydro-3-deoxy-L-pentonate => 2,5-Dioxopentanoate + H2O in the cytoplasm. 2-Dehydro-3-deoxy-L-arabinonate hydro-lyase (EC 4.2.1.43), encoded by g.571.peg.3772 or g.571.peg.4570.
- D-Galactarate => 5-Dehydro-4-deoxy-D-glucarate + H2O in the cytoplasm. galactarate dehydratase (EC 4.2.1.42), encoded by g.571.peg.5843 or g.571.peg.3999 or g.571.peg.5501.
- 5-Dehydro-4-deoxy-D-glucarate => 2-Hydroxy-3-oxopropanoate + Pyruvate in the cytoplasm. 5-dehydro-4-deoxyglucarate aldolase (EC 4.1.2.20), encoded by g.571.peg.5903.
- 2-Hydroxy-3-oxopropanoate + Pyruvate <=> 2-Dehydro-3-deoxy-D-glucarate in the cytoplasm. 2-dehydro-3-deoxyglucarate aldolase (EC 4.1.2.20), encoded by g.571.peg.5903.

Genes: g.571.peg.3772, g.571.peg.4570, g.571.peg.5903, g.571.peg.5145, g.571.peg.5843, g.571.peg.3999, g.571.peg.5501